# Fatty acid degradation - Choristoneura fumiferana (eastern spruce budworm)
KEGG pathway cfum00071
Organism: Choristoneura fumiferana (eastern spruce budworm) (Eukaryotes > Animals > Insects > Lepidoptera)
Derived from the reference map by orthology, which does not show that the pathway is active here.
Only part of this genome's gene assignments is listed here.
Class: Metabolism > Lipid metabolism

beta-Oxidation (module M00087, complete in this genome)
1) Palmitoyl-CoA => trans-Hexadec-2-enoyl-CoA. Palmitoyl-CoA + FAD <=> trans-Hexadec-2-enoyl-CoA + FADH2 (R01279, EC 1.3.8.7, 1.3.8.9). Catalysed by acyl-CoA dehydrogenase: Mcad (141434530); very long chain acyl-CoA dehydrogenase: 141438412.
2) trans-Hexadec-2-enoyl-CoA <=> (S)-3-Hydroxyhexadecanoyl-CoA. (S)-3-Hydroxyhexadecanoyl-CoA <=> trans-Hexadec-2-enoyl-CoA + H2O (R04738, EC 4.2.1.17). Catalysed by enoyl-CoA hydratase: 141428873; enoyl-CoA hydratase / long-chain 3-hydroxyacyl-CoA dehydrogenase: Mtpalpha (141426678).
3) (S)-3-Hydroxyhexadecanoyl-CoA <=> 3-Oxopalmitoyl-CoA. (S)-3-Hydroxyhexadecanoyl-CoA + NAD+ <=> 3-Oxopalmitoyl-CoA + NADH + H+ (R04737, EC 1.1.1.211). Catalysed by enoyl-CoA hydratase / long-chain 3-hydroxyacyl-CoA dehydrogenase: Mtpalpha.
4) 3-Oxopalmitoyl-CoA <=> Tetradecanoyl-CoA + Acetyl-CoA. Tetradecanoyl-CoA + Acetyl-CoA <=> CoA + 3-Oxopalmitoyl-CoA (R03991, EC 2.3.1.16). Catalysed by acetyl-CoA acyltransferase: Mtpbeta (141441717).
5) Tetradecanoyl-CoA => trans-Tetradec-2-enoyl-CoA. Tetradecanoyl-CoA + FAD <=> trans-Tetradec-2-enoyl-CoA + FADH2 (R03990, EC 1.3.8.7, 1.3.8.9). Catalysed by acyl-CoA dehydrogenase: Mcad; very long chain acyl-CoA dehydrogenase: 141438412.
6) trans-Tetradec-2-enoyl-CoA <=> (S)-3-Hydroxytetradecanoyl-CoA. (S)-3-Hydroxytetradecanoyl-CoA <=> trans-Tetradec-2-enoyl-CoA + H2O (R04740, EC 4.2.1.17). Catalysed by enoyl-CoA hydratase: 141428873; enoyl-CoA hydratase / long-chain 3-hydroxyacyl-CoA dehydrogenase: Mtpalpha.
7) (S)-3-Hydroxytetradecanoyl-CoA <=> 3-Oxotetradecanoyl-CoA. (S)-3-Hydroxytetradecanoyl-CoA + NAD+ <=> 3-Oxotetradecanoyl-CoA + NADH (R04739, EC 1.1.1.211). Catalysed by enoyl-CoA hydratase / long-chain 3-hydroxyacyl-CoA dehydrogenase: Mtpalpha.
8) 3-Oxotetradecanoyl-CoA <=> Lauroyl-CoA + Acetyl-CoA. Lauroyl-CoA + Acetyl-CoA <=> CoA + 3-Oxotetradecanoyl-CoA (R03858, EC 2.3.1.16). Catalysed by acetyl-CoA acyltransferase: Mtpbeta.
9) Lauroyl-CoA => 2-trans-Dodecenoyl-CoA. Lauroyl-CoA + FAD <=> 2-trans-Dodecenoyl-CoA + FADH2 (R03857, EC 1.3.8.7). Catalysed by acyl-CoA dehydrogenase: Mcad.
10) 2-trans-Dodecenoyl-CoA <=> (S)-3-Hydroxydodecanoyl-CoA. (S)-3-Hydroxydodecanoyl-CoA <=> 2-trans-Dodecenoyl-CoA + H2O (R04170, EC 4.2.1.17). Catalysed by enoyl-CoA hydratase: 141428873; enoyl-CoA hydratase / long-chain 3-hydroxyacyl-CoA dehydrogenase: Mtpalpha.
11) (S)-3-Hydroxydodecanoyl-CoA <=> 3-Oxododecanoyl-CoA. (S)-3-Hydroxydodecanoyl-CoA + NAD+ <=> 3-Oxododecanoyl-CoA + NADH + H+ (R04741, EC 1.1.1.211). Catalysed by enoyl-CoA hydratase / long-chain 3-hydroxyacyl-CoA dehydrogenase: Mtpalpha.
12) 3-Oxododecanoyl-CoA <=> Decanoyl-CoA + Acetyl-CoA. Decanoyl-CoA + Acetyl-CoA <=> CoA + 3-Oxododecanoyl-CoA (R04742, EC 2.3.1.16). Catalysed by acetyl-CoA acyltransferase: Mtpbeta.
13) Decanoyl-CoA => trans-Dec-2-enoyl-CoA. Decanoyl-CoA + FAD <=> trans-Dec-2-enoyl-CoA + FADH2 (R04754, EC 1.3.8.7). Catalysed by acyl-CoA dehydrogenase: Mcad.
14) trans-Dec-2-enoyl-CoA <=> (S)-Hydroxydecanoyl-CoA. (S)-Hydroxydecanoyl-CoA <=> trans-Dec-2-enoyl-CoA + H2O (R04744, EC 4.2.1.17). Catalysed by enoyl-CoA hydratase: 141428873; enoyl-CoA hydratase / long-chain 3-hydroxyacyl-CoA dehydrogenase: Mtpalpha.
15) (S)-Hydroxydecanoyl-CoA <=> 3-Oxodecanoyl-CoA. (S)-Hydroxydecanoyl-CoA + NAD+ <=> 3-Oxodecanoyl-CoA + NADH + H+ (R04743, EC 1.1.1.211). Catalysed by enoyl-CoA hydratase / long-chain 3-hydroxyacyl-CoA dehydrogenase: Mtpalpha.
16) 3-Oxodecanoyl-CoA <=> Octanoyl-CoA + Acetyl-CoA. Octanoyl-CoA + Acetyl-CoA <=> CoA + 3-Oxodecanoyl-CoA (R03778, EC 2.3.1.16). Catalysed by acetyl-CoA acyltransferase: Mtpbeta.
17) Octanoyl-CoA => trans-Oct-2-enoyl-CoA. Octanoyl-CoA + FAD <=> trans-Oct-2-enoyl-CoA + FADH2 (R03777, EC 1.3.8.7). Catalysed by acyl-CoA dehydrogenase: Mcad.
18) trans-Oct-2-enoyl-CoA <=> (S)-3-Hydroxyoctanoyl-CoA. (S)-3-Hydroxyoctanoyl-CoA <=> trans-Oct-2-enoyl-CoA + H2O (R04746, EC 4.2.1.17). Catalysed by enoyl-CoA hydratase: 141428873; enoyl-CoA hydratase / long-chain 3-hydroxyacyl-CoA dehydrogenase: Mtpalpha.
19) (S)-3-Hydroxyoctanoyl-CoA <=> 3-Oxooctanoyl-CoA. (S)-3-Hydroxyoctanoyl-CoA + NAD+ <=> 3-Oxooctanoyl-CoA + NADH + H+ (R04745, EC 1.1.1.211). Catalysed by enoyl-CoA hydratase / long-chain 3-hydroxyacyl-CoA dehydrogenase: Mtpalpha.
20) 3-Oxooctanoyl-CoA <=> Hexanoyl-CoA + Acetyl-CoA. Hexanoyl-CoA + Acetyl-CoA <=> CoA + 3-Oxooctanoyl-CoA (R04747, EC 2.3.1.16). Catalysed by acetyl-CoA acyltransferase: Mtpbeta.
21) Hexanoyl-CoA => trans-Hex-2-enoyl-CoA. Hexanoyl-CoA + FAD <=> trans-Hex-2-enoyl-CoA + FADH2 (R04751, EC 1.3.8.1, 1.3.8.5, 1.3.8.7). Catalysed by butyryl-CoA dehydrogenase: Arc42 (141431267); acyl-CoA dehydrogenase: Mcad; short-chain 2-methylacyl-CoA dehydrogenase: 141436320.
22) trans-Hex-2-enoyl-CoA <=> (S)-Hydroxyhexanoyl-CoA. (S)-Hydroxyhexanoyl-CoA <=> trans-Hex-2-enoyl-CoA + H2O (R04749, EC 4.2.1.17). Catalysed by enoyl-CoA hydratase: 141428873; enoyl-CoA hydratase / long-chain 3-hydroxyacyl-CoA dehydrogenase: Mtpalpha.
23) (S)-Hydroxyhexanoyl-CoA <=> 3-Oxohexanoyl-CoA. (S)-Hydroxyhexanoyl-CoA + NAD+ <=> 3-Oxohexanoyl-CoA + NADH + H+ (R04748, EC 1.1.1.211). Catalysed by enoyl-CoA hydratase / long-chain 3-hydroxyacyl-CoA dehydrogenase: Mtpalpha.
24) 3-Oxohexanoyl-CoA <=> Butanoyl-CoA + Acetyl-CoA. Acetyl-CoA + Butanoyl-CoA <=> CoA + 3-Oxohexanoyl-CoA (R01177, EC 2.3.1.16, 2.3.1.9). Catalysed by acetyl-CoA C-acetyltransferase: Acat1 (141436127); acetyl-CoA acyltransferase: Mtpbeta.
25) Butanoyl-CoA => Crotonoyl-CoA. Butanoyl-CoA + FAD <=> FADH2 + Crotonoyl-CoA (R01175, EC 1.3.8.1, 1.3.8.7). Catalysed by butyryl-CoA dehydrogenase: Arc42; acyl-CoA dehydrogenase: Mcad; short-chain 2-methylacyl-CoA dehydrogenase: 141436320.
26) Crotonoyl-CoA <=> (S)-3-Hydroxybutanoyl-CoA. (S)-3-Hydroxybutanoyl-CoA <=> Crotonoyl-CoA + H2O (R03026, EC 4.2.1.17). Catalysed by enoyl-CoA hydratase: 141428873; enoyl-CoA hydratase / long-chain 3-hydroxyacyl-CoA dehydrogenase: Mtpalpha.
27) (S)-3-Hydroxybutanoyl-CoA <=> Acetoacetyl-CoA. Reaction R01975.
28) Acetoacetyl-CoA <=> Acetyl-CoA. 2 Acetyl-CoA <=> CoA + Acetoacetyl-CoA (R00238, EC 2.3.1.16, 2.3.1.9). Catalysed by acetyl-CoA C-acetyltransferase: Acat1; acetyl-CoA acyltransferase: Mtpbeta.

Further reactions
* Hexadecanoic acid <=> Palmitoyl-CoA. ATP + Hexadecanoic acid + CoA <=> AMP + Palmitoyl-CoA + Diphosphate (R01280, EC 6.2.1.3). Catalysed by long-chain-fatty-acid---CoA ligase: 141438090.
* L-Palmitoylcarnitine => Palmitoyl-CoA. Palmitoyl-CoA + L-Carnitine <=> CoA + L-Palmitoylcarnitine (R01923, EC 2.3.1.21). Catalysed by carnitine O-palmitoyltransferase 1, liver isoform: whd (141433839); carnitine O-palmitoyltransferase 2: CPT2 (141432077).
* Glutaryl-CoA => Crotonoyl-CoA. Glutaryl-CoA + FAD <=> FADH2 + Crotonoyl-CoA + CO2 (R02487, EC 1.3.8.6). Catalysed by glutaryl-CoA dehydrogenase: 141436915.
* Primary alcohol <=> Aldehyde. Primary alcohol + NAD+ <=> Aldehyde + NADH + H+ (R00623, EC 1.1.1.1). Catalysed by S-(hydroxymethyl)glutathione dehydrogenase / alcohol dehydrogenase: Fdh (141430087).
* Aldehyde <=> Fatty acid. Aldehyde + NAD+ + H2O <=> Fatty acid + NADH + H+ (R00631, EC 1.2.1.3). Catalysed by aldehyde dehydrogenase (NAD+): 141427390, Aldh (141440052); aldehyde dehydrogenase family 7 member A1: Aldh7A1 (141427978).

Modules complete in this genome
* beta-Oxidation, acyl-CoA synthesis (M00086)
* beta-Oxidation (M00087)
